Caprolactam degradation - Paragemmobacter aquarius
KEGG pathway geh00930
Organism: Paragemmobacter aquarius (Prokaryotes > Bacteria > Alphaproteobacteria > Paragemmobacter)
Genes are placed on KEGG's reference pathway by orthology. The organism may not use every step.
Class: Metabolism > Xenobiotics biodegradation and metabolism

Reactions
* epsilon-Caprolactone => 6-Hydroxyhexanoic acid. epsilon-Caprolactone + H2O <=> 6-Hydroxyhexanoic acid (R03751, EC 3.1.1.17). Catalysed by gluconolactonase: HYN69_18490.
* 5-Carboxy-2-pentenoyl-CoA => (3S)-3-Hydroxyadipyl-CoA. 5-Carboxy-2-pentenoyl-CoA + H2O <=> (3S)-3-Hydroxyadipyl-CoA (R06942, EC 4.2.1.17). Catalysed by 3-hydroxyacyl-CoA dehydrogenase / enoyl-CoA hydratase / 3-hydroxybutyryl-CoA epimerase: HYN69_15775.
* (3S)-3-Hydroxyadipyl-CoA => 3-Oxoadipyl-CoA. (3S)-3-Hydroxyadipyl-CoA + NAD+ <=> 3-Oxoadipyl-CoA + NADH + H+ (R06941, EC 1.1.1.35). Catalysed by 3-hydroxyacyl-CoA dehydrogenase / enoyl-CoA hydratase / 3-hydroxybutyryl-CoA epimerase: HYN69_15775.
* Cyclohexane => Cyclohexanol. Cyclohexane + Oxygen + NADH + H+ <=> Cyclohexanol + NAD+ + H2O (R06945, EC 1.14.15.3). Catalysed by alkane 1-monooxygenase: HYN69_04430, HYN69_00150.

Compounds on the reference map, across all species
Cyclohexanone; Cyclohexylamine; Cyclohexanol; 2-Hydroxycyclohexan-1-one; N-(6-Aminohexanoyl)-6-aminohexanoate; epsilon-Caprolactone; 3-Oxoadipyl-CoA; 6-Aminohexanoate; Cyclohexylsulfamate; 6-Hydroxyhexan-6-olide; trans-1,2-Cyclohexanediol; 1,8-Diazacyclotetradecane-2,9-dione; Adipate semialdehyde; 6-Hydroxyhexanoic acid; Adipate; Cyclohexane-1,2-dione; epsilon-Caprolactam; Cyclohexane; N-Cyclohexylformamide; Cyclohexyl isocyanide; cis-1,2-Cyclohexanediol; Adipyl-CoA; 5-Carboxy-2-pentenoyl-CoA; (3S)-3-Hydroxyadipyl-CoA; [N-(6-Aminohexanoyl)]n; 6-Aminohexanoate cyclic oligomer

Related pathways
* Benzoate degradation
